Organism: Marchantia polymorpha subsp. ruderalis. Proteins placed by automatic annotation (unreviewed entries).

Sub-pathway: (S)-tetrahydrodipicolinate from L-aspartate
Step 1 of 4: aspartate kinase (EC 2.7.2.4); homoserine dehydrogenase (EC 1.1.1.3). Genes: AXG93_3491s1010 (A0A176VPN1)
  L-aspartate + ATP = 4-phospho-L-aspartate + ADP [RHEA:23776]
  L-homoserine + NADP(+) = L-aspartate 4-semialdehyde + NADPH + H(+) [RHEA:15761]
Step 2 of 4: aspartate-semialdehyde dehydrogenase (EC 1.2.1.11). Genes: AXG93_369s1070 (A0A176VTS1)
  L-aspartate 4-semialdehyde + phosphate + NADP(+) = 4-phospho-L-aspartate + NADPH + H(+) [RHEA:24284]
Step 3 of 4: 4-hydroxy-tetrahydrodipicolinate synthase (EC 4.3.3.7). Genes: AXG93_3040s1170 (A0A176VZT2)
  L-aspartate 4-semialdehyde + pyruvate = (2S,4S)-4-hydroxy-2,3,4,5-tetrahydrodipicolinate + H2O + H(+) [RHEA:34171]

Sub-pathway: DL-2,6-diaminopimelate from LL-2,6-diaminopimelate
Step 1 of 1: diaminopimelate epimerase (EC 5.1.1.7). Genes: AXG93_1330s1030 (A0A176VT27)
  (2S,6S)-2,6-diaminopimelate = meso-2,6-diaminopimelate [RHEA:15393]

Not placed at a step:
Other members. Genes: AXG93_3415s1120 (A0A176WGT5)

Pathway: L-lysine biosynthesis via DAP pathway (amino-acid biosynthesis) in Marchantia polymorpha subsp. ruderalis.
